S-adenosyl-L-methionine biosynthesis in Taibaiella chishuiensis

Class: Amino-acid biosynthesis. Proteins placed by automatic annotation (unreviewed entries).

Sub-pathway: S-adenosyl-L-methionine from L-methionine
Step 1 of 1: methionine adenosyltransferase (EC 2.5.1.6). Genes: metK (B0I18_109162, A0A2P8CYZ5)
  L-methionine + ATP + H2O = S-adenosyl-L-methionine + phosphate + diphosphate [RHEA:21080]
